Organism: Elaeis guineensis
Source: PlantRegMap
Method: promoter scan with the factor's binding motif, no further support

Genes with the motif in their promoter (998):
LOC105031981, LOC105032055, LOC105032108, LOC105032123, LOC105032319, LOC105032356, LOC105032360, LOC105032368, LOC105032394, LOC105032466, LOC105032473, LOC105032481, LOC105032514, LOC105032532, LOC105032563, LOC105032578, LOC105032605, LOC105032683, LOC105032705, LOC105032721, LOC105032751, LOC105032801, LOC105032877, LOC105032889, LOC105032951,
LOC105032963, LOC105033000, LOC105033006, LOC105033033, LOC105033046, LOC105033071, LOC105033090, LOC105033120, LOC105033188, LOC105033240, LOC105033241, LOC105033254, LOC105033311, LOC105033321, LOC105033344, LOC105033363, LOC105033440, LOC105033473, LOC105033475, LOC105033488, LOC105033493, LOC105033517, LOC105033537, LOC105033552, LOC105033572,
LOC105033578, LOC105033635, LOC105033653, LOC105033674, LOC105033692, LOC105033705, LOC105033710, LOC105033716, LOC105033721, LOC105033752, LOC105033766, LOC105033767, LOC105033901, LOC105033966, LOC105033971, LOC105034039, LOC105034057, LOC105034117, LOC105034160, LOC105034173, LOC105034213, LOC105034244, LOC105034294, LOC105034333, LOC105034368,
LOC105034418, LOC105034419, LOC105034443, LOC105034481, LOC105034486, LOC105034487, LOC105034488, LOC105034491, LOC105034506, LOC105034512, LOC105034558, LOC105034572, LOC105034602, LOC105034608, LOC105034619, LOC105034695, LOC105034707, LOC105034715, LOC105034724, LOC105034725, LOC105034784, LOC105034809, LOC105034828, LOC105034830, LOC105034899,
LOC105034903, LOC105034904, LOC105034953, LOC105034975, LOC105035031, LOC105035081, LOC105035096, LOC105035105, LOC105035131, LOC105035218, LOC105035228, LOC105035236, LOC105035266, LOC105035315, LOC105035326, LOC105035375, LOC105035388, LOC105035389, LOC105035408, LOC105035414, LOC105035429, LOC105035433, LOC105035448, LOC105035452, LOC105035511,
LOC105035559, LOC105035579, LOC105035630, LOC105035637, LOC105035641, LOC105035687, LOC105035715, LOC105035778, LOC105035805, LOC105035926, LOC105035939, LOC105035945, LOC105036005, LOC105036035, LOC105036055, LOC105036059, LOC105036060, LOC105036133, LOC105036134, LOC105036169, LOC105036256, LOC105036283, LOC105036334, LOC105036388, LOC105036397,
LOC105036417, LOC105036524, LOC105036531, LOC105036544, LOC105036605, LOC105036606, LOC105036609, LOC105036645, LOC105036675, LOC105036701, LOC105036714, LOC105036747, LOC105036750, LOC105036817, LOC105036855, LOC105036925, LOC105036977, LOC105036993, LOC105037047, LOC105037096, LOC105037182, LOC105037199, LOC105037273, LOC105037297, LOC105037370,
LOC105037390, LOC105037398, LOC105037444, LOC105037462, LOC105037489, LOC105037512, LOC105037540, LOC105037568, LOC105037600, LOC105037619, LOC105037638, LOC105037672, LOC105037674, LOC105037934, LOC105038036, LOC105038037, LOC105038132, LOC105038184, LOC105038185, LOC105038226, LOC105038249, LOC105038257, LOC105038258, LOC105038269, LOC105038283,
LOC105038286, LOC105038297, LOC105038407, LOC105038420, LOC105038430, LOC105038476, LOC105038481, LOC105038492, LOC105038574, LOC105038576, LOC105038600, LOC105038680, LOC105038686, LOC105038690, LOC105038737, LOC105038746, LOC105038824, LOC105038828, LOC105038882, LOC105038884, LOC105038900, LOC105038956, LOC105038965, LOC105038968, LOC105039012,
LOC105039040, LOC105039089, LOC105039090, LOC105039166, LOC105039171, LOC105039182, LOC105039245, LOC105039259, LOC105039384, LOC105039392, LOC105039431, LOC105039452, LOC105039456, LOC105039457, LOC105039487, LOC105039499, LOC105039510, LOC105039523, LOC105039566, LOC105039588, LOC105039611, LOC105039632, LOC105039695, LOC105039703, LOC105039766,
LOC105039774, LOC105039781, LOC105039784, LOC105039821, LOC105039848, LOC105039859, LOC105039872, LOC105039908, LOC105039924, LOC105039943, LOC105039952, LOC105040006, LOC105040012, LOC105040020, LOC105040040, LOC105040044, LOC105040049, LOC105040069, LOC105040082, LOC105040087, LOC105040126, LOC105040155, LOC105040165, LOC105040188, LOC105040244,
LOC105040270, LOC105040274, LOC105040290, LOC105040292, LOC105040349, LOC105040412, LOC105040455, LOC105040474, LOC105040497, LOC105040540, LOC105040542, LOC105040576, LOC105040585, LOC105040632, LOC105040673, LOC105040676, LOC105040784, LOC105040927, LOC105040970, LOC105041004, LOC105041014, LOC105041015, LOC105041021, LOC105041086, LOC105041141,
LOC105041154, LOC105041238, LOC105041259, LOC105041315, LOC105041316, LOC105041330, LOC105041366, LOC105041392, LOC105041407, LOC105041433, LOC105041442, LOC105041484, LOC105041502, LOC105041614, LOC105041622, LOC105041642, LOC105041644, LOC105041657, LOC105041665, LOC105041689, LOC105041740, LOC105041744, LOC105041791, LOC105041807, LOC105041816,
LOC105041862, LOC105041864, LOC105041875, LOC105041937, LOC105041971, LOC105042027, LOC105042041, LOC105042058, LOC105042083, LOC105042086, LOC105042161, LOC105042220, LOC105042290, LOC105042319, LOC105042346, LOC105042368, LOC105042387, LOC105042414, LOC105042436, LOC105042467, LOC105042489, LOC105042495, LOC105042517, LOC105042555, LOC105042573,
LOC105042693, LOC105042713, LOC105042783, LOC105042879, LOC105042887, LOC105042902, LOC105042908, LOC105042911, LOC105042953, LOC105043025, LOC105043181, LOC105043219, LOC105043258, LOC105043307, LOC105043319, LOC105043334, LOC105043349, LOC105043373, LOC105043407, LOC105043409, LOC105043448, LOC105043511, LOC105043522, LOC105043525, LOC105043542,
LOC105043556, LOC105043576, LOC105043582, LOC105043608, LOC105043646, LOC105043686, LOC105043702, LOC105043711, LOC105043739, LOC105043759, LOC105043838, LOC105043877, LOC105043891, LOC105043893, LOC105043899, LOC105043905, LOC105043912, LOC105043950, LOC105043966, LOC105043991, LOC105044102, LOC105044119, LOC105044128, LOC105044211, LOC105044213,
LOC105044226, LOC105044241, LOC105044262, LOC105044276, LOC105044297, LOC105044304, LOC105044337, LOC105044345, LOC105044417, LOC105044446, LOC105044451, LOC105044453, LOC105044552, LOC105044561, LOC105044568, LOC105044582, LOC105044595, LOC105044603, LOC105044635, LOC105044677, LOC105044694, LOC105044786, LOC105044801, LOC105044825, LOC105044826,
LOC105044888, LOC105044958, LOC105044989, LOC105045006, LOC105045032, LOC105045050, LOC105045063, LOC105045072, LOC105045083, LOC105045104, LOC105045112, LOC105045130, LOC105045159, LOC105045168, LOC105045185, LOC105045191, LOC105045230, LOC105045270, LOC105045315, LOC105045374, LOC105045383, LOC105045414, LOC105045468, LOC105045499, LOC105045534,
LOC105045546, LOC105045564, LOC105045582, LOC105045612, LOC105045637, LOC105045776, LOC105045793, LOC105045838, LOC105045855, LOC105045897, LOC105045909, LOC105046009, LOC105046027, LOC105046056, LOC105046230, LOC105046261, LOC105046264, LOC105046281, LOC105046304, LOC105046308, LOC105046319, LOC105046321, LOC105046322, LOC105046334, LOC105046357,
LOC105046364, LOC105046383, LOC105046387, LOC105046408, LOC105046414, LOC105046416, LOC105046421, LOC105046463, LOC105046483, LOC105046537, LOC105046539, LOC105046540, LOC105046546, LOC105046582, LOC105046590, LOC105046592, LOC105046655, LOC105046690, LOC105046715, LOC105046756, LOC105046774, LOC105046846, LOC105046913, LOC105046918, LOC105046955,
LOC105046971, LOC105046981, LOC105046989, LOC105047049, LOC105047108, LOC105047148, LOC105047154, LOC105047178, LOC105047189, LOC105047194, LOC105047218, LOC105047260, LOC105047286, LOC105047387, LOC105047409, LOC105047425, LOC105047441, LOC105047450, LOC105047456, LOC105047511, LOC105047535, LOC105047536, LOC105047581, LOC105047582, LOC105047614,
LOC105047633, LOC105047663, LOC105047677, LOC105047685, LOC105047716, LOC105047718, LOC105047803, LOC105047815, LOC105047838, LOC105047856, LOC105047953, LOC105047975, LOC105047986, LOC105048010, LOC105048103, LOC105048119, LOC105048166, LOC105048245, LOC105048264, LOC105048270, LOC105048285, LOC105048329, LOC105048345, LOC105048395, LOC105048397,
LOC105048420, LOC105048431, LOC105048463, LOC105048506, LOC105048517, LOC105048555, LOC105048585, LOC105048587, LOC105048622, LOC105048625, LOC105048636, LOC105048637, LOC105048706, LOC105048759, LOC105048825, LOC105048837, LOC105048872, LOC105048908, LOC105048987, LOC105049058, LOC105049065, LOC105049078, LOC105049082, LOC105049094, LOC105049114,
LOC105049182, LOC105049183, LOC105049192, LOC105049193, LOC105049195, LOC105049241, LOC105049276, LOC105049307, LOC105049321, LOC105049330, LOC105049349, LOC105049403, LOC105049420, LOC105049438, LOC105049446, LOC105049522, LOC105049526, LOC105049528, LOC105049566, LOC105049630, LOC105049660, LOC105049672, LOC105049749, LOC105049805, LOC105049822,
LOC105049838, LOC105049869, LOC105049873, LOC105049879, LOC105049882, LOC105049894, LOC105049916, LOC105049925, LOC105049953, LOC105050007, LOC105050054, LOC105050148, LOC105050167, LOC105050202, LOC105050261, LOC105050336, LOC105050356, LOC105050370, LOC105050373, LOC105050377, LOC105050451, LOC105050479, LOC105050492, LOC105050582, LOC105050608,
LOC105050649, LOC105050679, LOC105050685, LOC105050708, LOC105050751, LOC105050752, LOC105050781, LOC105050825, LOC105050826, LOC105050928, LOC105050972, LOC105050980, LOC105050991, LOC105051004, LOC105051074, LOC105051103, LOC105051168, LOC105051169, LOC105051178, LOC105051191, LOC105051250, LOC105051283, LOC105051351, LOC105051393, LOC105051475,
LOC105051522, LOC105051561, LOC105051574, LOC105051625, LOC105051630, LOC105051696, LOC105051699, LOC105051714, LOC105051742, LOC105051762, LOC105051780, LOC105051829, LOC105051841, LOC105051880, LOC105052014, LOC105052016, LOC105052090, LOC105052096, LOC105052105, LOC105052106, LOC105052112, LOC105052139, LOC105052177, LOC105052215, LOC105052241,
LOC105052257, LOC105052265, LOC105052267, LOC105052339, LOC105052437, LOC105052441, LOC105052446, LOC105052460, LOC105052466, LOC105052485, LOC105052495, LOC105052547, LOC105052556, LOC105052590, LOC105052595, LOC105052596, LOC105052599, LOC105052608, LOC105052632, LOC105052637, LOC105052656, LOC105052734, LOC105052795, LOC105052799, LOC105052831,
LOC105052862, LOC105052865, LOC105052938, LOC105052942, LOC105052974, LOC105052985, LOC105052987, LOC105053003, LOC105053014, LOC105053033, LOC105053052, LOC105053083, LOC105053124, LOC105053125, LOC105053267, LOC105053268, LOC105053307, LOC105053309, LOC105053319, LOC105053340, LOC105053370, LOC105053380, LOC105053443, LOC105053488, LOC105053493,
LOC105053498, LOC105053499, LOC105053507, LOC105053678, LOC105053712, LOC105053731, LOC105053741, LOC105053793, LOC105053813, LOC105053843, LOC105053846, LOC105053851, LOC105053890, LOC105053899, LOC105053922, LOC105053941, LOC105053993, LOC105054015, LOC105054042, LOC105054083, LOC105054145, LOC105054174, LOC105054182, LOC105054201, LOC105054236,
LOC105054287, LOC105054288, LOC105054345, LOC105054361, LOC105054368, LOC105054370, LOC105054432, LOC105054456, LOC105054494, LOC105054498, LOC105054501, LOC105054524, LOC105054536, LOC105054542, LOC105054592, LOC105054642, LOC105054650, LOC105054652, LOC105054669, LOC105054673, LOC105054682, LOC105054704, LOC105054754, LOC105054764, LOC105054783,
LOC105054799, LOC105054833, LOC105054855, LOC105054856, LOC105054951, LOC105055124, LOC105055135, LOC105055195, LOC105055256, LOC105055306, LOC105055343, LOC105055366, LOC105055420, LOC105055469, LOC105055484, LOC105055507, LOC105055514, LOC105055563, LOC105055568, LOC105055630, LOC105055636, LOC105055737, LOC105055771, LOC105055836, LOC105055943,
LOC105055984, LOC105055986, LOC105056023, LOC105056031, LOC105056148, LOC105056178, LOC105056190, LOC105056214, LOC105056231, LOC105056242, LOC105056312, LOC105056315, LOC105056400, LOC105056407, LOC105056493, LOC105056532, LOC105056605, LOC105056647, LOC105056648, LOC105056678, LOC105056695, LOC105056716, LOC105056724, LOC105056760, LOC105056761,
LOC105056795, LOC105056873, LOC105056902, LOC105056903, LOC105056918, LOC105056942, LOC105056944, LOC105056946, LOC105056978, LOC105056983, LOC105056989, LOC105056990, LOC105056994, LOC105057033, LOC105057073, LOC105057088, LOC105057109, LOC105057183, LOC105057192, LOC105057198, LOC105057220, LOC105057245, LOC105057264, LOC105057286, LOC105057378,
LOC105057379, LOC105057383, LOC105057430, LOC105057431, LOC105057434, LOC105057436, LOC105057443, LOC105057457, LOC105057466, LOC105057495, LOC105057504, LOC105057508, LOC105057517, LOC105057525, LOC105057668, LOC105057693, LOC105057706, LOC105057716, LOC105057722, LOC105057734, LOC105057740, LOC105057746, LOC105057747, LOC105057757, LOC105057777,
LOC105057782, LOC105057794, LOC105057822, LOC105057824, LOC105057844, LOC105057871, LOC105057964, LOC105057974, LOC105058006, LOC105058090, LOC105058109, LOC105058136, LOC105058235, LOC105058268, LOC105058334, LOC105058350, LOC105058438, LOC105058440, LOC105058450, LOC105058455, LOC105058497, LOC105058539, LOC105058584, LOC105058603, LOC105058620,
LOC105058622, LOC105058643, LOC105058664, LOC105058697, LOC105058717, LOC105058724, LOC105058791, LOC105058831, LOC105058860, LOC105058913, LOC105059036, LOC105059057, LOC105059062, LOC105059145, LOC105059161, LOC105059221, LOC105059258, LOC105059292, LOC105059318, LOC105059322, LOC105059329, LOC105059384, LOC105059449, LOC105059450, LOC105059465,
LOC105059539, LOC105059560, LOC105059577, LOC105059600, LOC105059631, LOC105059639, LOC105059640, LOC105059653, LOC105059657, LOC105059683, LOC105059701, LOC105059725, LOC105059749, LOC105059758, LOC105059761, LOC105059860, LOC105059884, LOC105059890, LOC105059935, LOC105059974, LOC105060044, LOC105060083, LOC105060111, LOC105060122, LOC105060132,
LOC105060154, LOC105060184, LOC105060196, LOC105060269, LOC105060299, LOC105060417, LOC105060445, LOC105060448, LOC105060458, LOC105060470, LOC105060475, LOC105060516, LOC105060519, LOC105060546, LOC105060611, LOC105060657, LOC105060671, LOC105060740, LOC105060746, LOC105060749, LOC105060750, LOC105060779, LOC105060793, LOC105060802, LOC105060826,
LOC105060860, LOC105060915, LOC105060968, LOC105061074, LOC105061207, LOC105061255, LOC105061257, LOC105061259, LOC105061344, LOC105061360, LOC105061365, LOC105061402, LOC105061422, LOC105061437, LOC105061542, LOC105061550, LOC105061555, TRNAA-UGC, TRNAI-UAU, TRNAK-UUU, TRNAM-CAU, TRNAN-GUU, TRNAS-UGA

Regulon: LOC105058421 targets
Product: transcription factor MYB93
